# Predicted complex CBS-CD79A-NKIRAS1-SLC25A36
Organism: Homo sapiens
Complex Portal accession: CPX-17974

Components:
1. CD79A (B-cell antigen receptor complex-associated protein alpha chain, UniProt P11912)
2. CBS (Cystathionine beta-synthase, UniProt P35520)
3. SLC25A36 (Solute carrier family 25 member 36, UniProt Q96CQ1)
4. NKIRAS1 (NF-kappa-B inhibitor-interacting Ras-like protein 1, UniProt Q9NYS0)

hu.MAP: huMAP3_12882.1
Evidence: machine learning method evidence used in automatic assertion (ECO:0008004)